Organism: Hordeum vulgare
Source: PlantRegMap
Method: promoter scan with the factor's binding motif, no further support

Genes with the motif in their promoter (97):
MLOC_45755 MLOC_60426 MLOC_7791 MLOC_57182 MLOC_44102 MLOC_66558 MLOC_63522 MLOC_12202 MLOC_11632 MLOC_59969 MLOC_64168 MLOC_70717 MLOC_52821 MLOC_72483 MLOC_10080 MLOC_23222 MLOC_16590 MLOC_55879 MLOC_70044 MLOC_58449 MLOC_10228 MLOC_52167 MLOC_63620 MLOC_70382 MLOC_81970
MLOC_56718 MLOC_55370 MLOC_55246 MLOC_52321 MLOC_74963 MLOC_25990 MLOC_12102 MLOC_67637 MLOC_50740 MLOC_56862 MLOC_13453 MLOC_13307 MLOC_3216 MLOC_70653 MLOC_63630 MLOC_27662 MLOC_81720 MLOC_63013 MLOC_72735 MLOC_6565 MLOC_7785 MLOC_69031 MLOC_6100 MLOC_28636 MLOC_66630
MLOC_52927 MLOC_44341 MLOC_71715 MLOC_75133 MLOC_26813 MLOC_65158 MLOC_21718 MLOC_62888 MLOC_60829 MLOC_64944 MLOC_72067 MLOC_71014 MLOC_21622 MLOC_17176 MLOC_16727 MLOC_57703 MLOC_64888 MLOC_28312 MLOC_21051 MLOC_66689 MLOC_18185 MLOC_5513 MLOC_56243 MLOC_72620 MLOC_75183
MLOC_53422 MLOC_1021 MLOC_75680 MLOC_34300 MLOC_23870 MLOC_63588 MLOC_64842 MLOC_68174 MLOC_52403 MLOC_66875 MLOC_56527 MLOC_34557 MLOC_51177 MLOC_74427 MLOC_5069 MLOC_9958 MLOC_10026 MLOC_63477 MLOC_73155 MLOC_14060 MLOC_52861 MLOC_30568

Regulon: MLOC_14401 targets
